Pathway: Salivary secretion - Eumetopias jubatus (Steller sea lion)
KEGG pathway eju04970
Organism: Eumetopias jubatus (Steller sea lion) (Eukaryotes > Animals > Mammals > Carnivora)
The steps and any description are KEGG's general ones. This genome's genes are matched to them by orthology.
Class: Organismal Systems > Digestive system

Saliva has manifold functions in maintaining the integrity of the oral tissues, in protecting teeth from caries, in the tasting and ingestion of food, in speech and in the tolerance of tenures, for example. Salivary secretion occurs in response to stimulation by neurotransmitters released from autonomic nerve endings. There are two secretory pathways: protein exocytosis and fluid secretion. Sympathetic stimulation leads to the activation of adenylate cyclase and accumulation of intracellular cAMP. The elevation of cAMP causes the secretion of proteins such as amylase and mucin. In contrast, parasympathetic stimulation activates phospholipase C and causes the elevation of intracellular Ca2+, which leads to fluid secretion; that is, water and ion transport. Ca2+ also induces amylase secretion, but the amount is smaller than that induced by cAMP.

Interactions and regulation (reference wiring, genes placed by orthology):
L-Noradrenaline activates ADRB1/ADRB2/ADRB3 and ADRA1A/ADRA1B/ADRA1D.
ADRB1/ADRB2/ADRB3 activates GNAS/114197962 [GNAS].
GNAS/114197962 [GNAS] activates ADCY1 group (ADCY1, ADCY2, ADCY3, ADCY4, ADCY5, ADCY6, ADCY7, ADCY8, ADCY9, 114202960 [ADCY7]).
ADCY1 group activates 3',5'-Cyclic AMP.
3',5'-Cyclic AMP activates PRKACA/PRKACB.
PRKACA/PRKACB acts indirectly on VAMP2.
ADRA1A/ADRA1B/ADRA1D activates GNAQ.
GNAQ activates PLCB1 group (PLCB1, PLCB4, PLCB3, PLCB2).
PLCB1 group activates Diacylglycerol and D-myo-Inositol 1,4,5-trisphosphate.
Diacylglycerol activates PRKCA group (PRKCA, PRKCB, PRKCG, 114202995 [PRKCB], 114202996 [PRKCB]).
D-myo-Inositol 1,4,5-trisphosphate activates ITPR1/ITPR2/ITPR3.
Acetylcholine activates CHRM3.
CHRM3 activates GNAQ.
Calcium cation activates CALM3 group (CALM3, CALM1, CALML4, CALM2, CALML6, 114197118 [CALM], 114209406 [CALM], 114217752 [CALM], 114217770 [CALM], 114218775 [CALM]).
Calcium cation acts indirectly on KCNN4, KCNMA1, BEST2 and AQP5.
CALM3 group activates NOS1.
NOS1 activates Nitric oxide.
Nitric oxide activates GUCY1A1 group (GUCY1A1, GUCY1A2, GUCY1B1, 114210498 [GUCY1B]).
GUCY1A1 group activates 3',5'-Cyclic GMP.
3',5'-Cyclic GMP activates PRKG1/PRKG2.
PRKG1/PRKG2 activates CD38/BST1.
CD38/BST1 activates Cyclic ADP-ribose.
Cyclic ADP-ribose activates RYR3.
AQP5 changes state to AQP5.

Genes:
AMY2B (114208050): alpha-amylase 2B isoform X1 [K01176; EC 3.2.1.1]
CD38 (114196716): ADP-ribosyl cyclase/cyclic ADP-ribose hydrolase 1 [K01242; EC 3.2.2.6, 2.4.99.20]
FXYD2 (114211314): sodium/potassium-transporting ATPase subunit gamma-like [K01538]
ATP1A3 (114197049): sodium/potassium-transporting ATPase subunit alpha-3 [K01539; EC 7.2.2.13]
ATP1A2 (114199132): sodium/potassium-transporting ATPase subunit alpha-2 isoform X1 [K01539; EC 7.2.2.13]
114199201: sodium/potassium-transporting ATPase subunit alpha-4 [K01539; EC 7.2.2.13]
ATP1A1 (114208034): sodium/potassium-transporting ATPase subunit alpha-1 isoform X1 [K01539; EC 7.2.2.13]
ATP1B4 (114197003): protein ATP1B4 isoform X1 [K01540]
ATP1B3 (114205612): sodium/potassium-transporting ATPase subunit beta-3 [K01540]
ATP1B1 (114223984): sodium/potassium-transporting ATPase subunit beta-1 [K01540]
ATP1B2 (114225425): sodium/potassium-transporting ATPase subunit beta-2 [K01540]
CALM3 (114197096): calmodulin-3 [K02183]
114197118: calmodulin-like [K02183]
CALM1 (114204978): calmodulin-1 [K02183]
CALML4 (114206437): calmodulin-like protein 4 isoform X1 [K02183]
114209406: calmodulin-like [K02183]
CALM2 (114209774): calmodulin-2 [K02183]
CALML6 (114213217): calmodulin-like protein 6 [K02183]
114217752: calmodulin-like [K02183]
114217770: LOW QUALITY PROTEIN: calmodulin-like protein 3 [K02183]
114218775: calmodulin-like [K02183]
PRKCA (114196710): protein kinase C alpha type [K02677; EC 2.7.11.13]
CHRM3 (114210235): muscarinic acetylcholine receptor M3 [K04131]
ADRA1A (114217513): adrenergic receptor alpha-1A [K04135]
ADRA1B (114211957): adrenergic receptor alpha-1B [K04136]
ADRA1D (114220837): adrenergic receptor alpha-1D [K04137]
ADRB1 (114223091): adrenergic receptor beta-1 [K04141]
ADRB2 (114211881): adrenergic receptor beta-2 [K04142]
ADRB3 (114202245): adrenergic receptor beta-3 [K04143]
PRKACA (114197723): cAMP-dependent protein kinase catalytic subunit alpha isoform X1 [K04345; EC 2.7.11.11]
PRKACB (114208397): cAMP-dependent protein kinase catalytic subunit beta isoform X1 [K04345; EC 2.7.11.11]
GNAS (114197913): guanine nucleotide-binding protein G(s) subunit alpha isoforms XLas isoform X1 [K04632]
114197962: neuroendocrine secretory protein 55 [K04632]
GNAQ (114198742): guanine nucleotide-binding protein G(q) subunit alpha [K04634]
KCNMA1 (114214133): potassium large conductance calcium-activated channel subfamily M alpha member 1 [K04936]
KCNN4 (114197048): potassium intermediate/small conductance calcium-activated channel subfamily N member 4 [K04945]
ITPR1 (114207665): inositol 1,4,5-trisphosphate receptor type 1 isoform X1 [K04958]
ITPR2 (114216613): inositol 1,4,5-trisphosphate receptor type 2 [K04959]
ITPR3 (114222155): inositol 1,4,5-trisphosphate receptor type 3 isoform X1 [K04960]
RYR3 (114221310): ryanodine receptor 3 [K04963]
TRPV6 (114211746): transient receptor potential cation channel subfamily V member 6 [K04975]
SLC9A1 (114216990): sodium/hydrogen exchanger 1 [K05742]
ATP2B3 (114201591): plasma membrane calcium-transporting ATPase 3 isoform X1 [K05850; EC 7.2.2.10]
ATP2B2 (114207817): plasma membrane calcium-transporting ATPase 2 [K05850; EC 7.2.2.10]
ATP2B1 (114210949): plasma membrane calcium-transporting ATPase 1 isoform X1 [K05850; EC 7.2.2.10]
ATP2B4 (114222012): plasma membrane calcium-transporting ATPase 4 isoform X1 [K05850; EC 7.2.2.10]
PLCB1 (114216386): 1-phosphatidylinositol 4,5-bisphosphate phosphodiesterase beta-1 [K05858; EC 3.1.4.11]
PLCB4 (114216392): 1-phosphatidylinositol 4,5-bisphosphate phosphodiesterase beta-4 isoform X1 [K05858; EC 3.1.4.11]
PLCB3 (114220426): 1-phosphatidylinositol 4,5-bisphosphate phosphodiesterase beta-3 [K05858; EC 3.1.4.11]
PLCB2 (114221305): 1-phosphatidylinositol 4,5-bisphosphate phosphodiesterase beta-2 [K05858; EC 3.1.4.11]
PRKG1 (114210308): cGMP-dependent protein kinase 1 isoform X1 [K07376; EC 2.7.11.12]
ADCY1 (114213699): adenylate cyclase type 1 [K08041; EC 4.6.1.1]
ADCY2 (114223681): adenylate cyclase type 2 [K08042; EC 4.6.1.1]
ADCY3 (114205853): adenylate cyclase type 3 [K08043; EC 4.6.1.1]
ADCY4 (114217911): adenylate cyclase type 4 [K08044; EC 4.6.1.1]
ADCY5 (114199416): adenylate cyclase type 5 [K08045; EC 4.6.1.1]
ADCY6 (114225777): adenylate cyclase type 6 [K08046; EC 4.6.1.1]
114202960: adenylate cyclase type 7 [K08047; EC 4.6.1.1]
ADCY7 (114202963): adenylate cyclase type 7 [K08047; EC 4.6.1.1]
ADCY8 (114211178): adenylate cyclase type 8 [K08048; EC 4.6.1.1]
ADCY9 (114219898): adenylate cyclase type 9 isoform X1 [K08049; EC 4.6.1.1]
AQP5 (114225890): aquaporin-5 [K09867]
SLC12A2 (114209433): solute carrier family 12 member 2 [K10951]
GUCY1A1 (114210207): guanylate cyclase soluble subunit alpha-1 isoform X1 [K12318; EC 4.6.1.2]
GUCY1A2 (114211229): guanylate cyclase soluble subunit alpha-2 [K12318; EC 4.6.1.2]
GUCY1B1 (114210206): guanylate cyclase soluble subunit beta-1 isoform X1 [K12319; EC 4.6.1.2]
114210498: guanylate cyclase soluble subunit beta-2-like [K12319; EC 4.6.1.2]
LPO (114213917): lactoperoxidase isoform X1 [K12550; EC 1.11.1.7]
NOS1 (114219124): nitric oxide synthase, brain isoform X1 [K13240; EC 1.14.13.39]
VAMP2 (114225431): vesicle-associated membrane protein 2 [K13504]
SLC4A2 (114198000): anion exchange protein 2 isoform X1 [K13855]
BEST2 (114197795): bestrophin-2 [K13879]
CST3 (114224518): cystatin-C-like [K13899]
MUC5AC (114201529): mucin-5AC [K13908]
MUC5B (114201545): mucin-5B [K13908]
DMBT1 (114202670): deleted in malignant brain tumors 1 protein-like [K13912]
LYZ (114214927): lysozyme C [K13915; EC 3.2.1.17]
114225801: lysozyme C, milk isozyme-like [K13915; EC 3.2.1.17]
CAMP (114224947): cathelicidin antimicrobial peptide [K13916]
BST1 (114198536): LOW QUALITY PROTEIN: ADP-ribosyl cyclase/cyclic ADP-ribose hydrolase 2 [K18152; EC 3.2.2.6, 2.4.99.20]
PRKG2 (114224927): cGMP-dependent protein kinase 2 isoform X1 [K19477; EC 2.7.11.12]
PRKCB (114198767): protein kinase C beta type isoform X1 [K19662; EC 2.7.11.13]
114202995: protein kinase C alpha type-like [K19662; EC 2.7.11.13]
114202996: protein kinase C alpha type-like [K19662; EC 2.7.11.13]
PRKCG (114201798): protein kinase C gamma type isoform X1 [K19663; EC 2.7.11.13]
